Organism: Homo sapiens

Components:
1. ZNF557 (Zinc finger protein 557, UniProt Q8N988)
2. ZNF558 (Zinc finger protein 558, UniProt Q96NG5)

hu.MAP: huMAP3_04359.1
Evidence: machine learning method evidence used in automatic assertion (ECO:0008004)

Complex: Predicted complex ZNF557-ZNF558
Complex Portal accession: CPX-14385